Protein homeostasis > autophagy > phagophore expansion > ATG8-binding cargo receptor activities > cargo receptor protein (ATI3)
Cardamine hirsuta, MapMan bin assignment (PLAZA 5.0)

Identifier: 19.3.3.1.3
Parent bin: Protein homeostasis > autophagy > phagophore expansion > ATG8-binding cargo receptor activities

Genes assigned to this bin (3):
- CARHR066100
- CARHR124710
- CARHR018390
